Fcrl1
Organism: Mus musculus (translated from human by orthology)
Identifier: A0A0R4J0W8

Regulation collected from pathway and interaction resources:
1. Efnb2 (Ephrin-B2) acts on Fcrl1 [Cellinker; PMID 32589946]
2. Flt4 (Vascular endothelial growth factor receptor 3) acts on Fcrl1 [Cellinker; PMID 32589946]
3. Lrfn3 (Leucine-rich repeat and fibronectin type-III domain-containing protein 3) acts on Fcrl1 [Cellinker; PMID 32589946]
4. Lrit1 (Leucine-rich repeat, immunoglobulin-like domain and transmembrane domain-containing protein 1) acts on Fcrl1 [Cellinker; PMID 32589946]
5. Neto2 (Neuropilin and tolloid-like protein 2) acts on Fcrl1 [Cellinker; PMID 32589946]
6. Nt5e (5'-nucleotidase) acts on Fcrl1 [Cellinker; PMID 32589946]
7. Tctn3 (Tectonic-3) acts on Fcrl1 [Cellinker; PMID 32589946]
8. Tnfsf9 (Tumor necrosis factor ligand superfamily member 9) acts on Fcrl1 [Cellinker; PMID 32589946]
9. E2f4 (Transcription factor E2F4) regulates transcription of Fcrl1 [HTRIdb; PMID 17531812]
10. Tal1 (T-cell acute lymphocytic leukemia protein 1 homolog) induces transcription of Fcrl1 [HTRI, HTRIdb, DoRothEA confidence D; PMID 20028976]